One subsystem of Gut microbiome atlas model msp_1153, a genome-scale metabolic model of Dialister sp. UBA1703 (metagenomic species pangenome msp_1153): 5 reactions.
The model file names no subsystems; reactions are grouped by the subsystem or pathway that their identifiers have in BiGG, VMH, KEGG or MetaCyc, so a group may be only a fragment of its pathway.

1. Chloroacetaldehyde:NAD+ oxidoreductase, EC 1.2.1.3
   H2O + NAD + 2-Chloroethanal -> NADH + 2 H+ + Chloroacetic acid  (cytosol)

2. trans-3-Chloro-2-propene-1-ol:NAD+ oxidoreductase, EC 1.1.1.1
   NAD + trans-3-Chloro-2-propene-1-ol <-> NADH + H+ + 3-Chloroallyl aldehyde  (cytosol)

3. rxn03552, EC 1.2.1.3
   H2O + 3-Chloroallyl aldehyde -> 3 H+ + trans-3-Chloroacrylic acid  (cytosol)

4. cis-3-Chloro-2-propene-1-ol:NAD+ oxidoreductase, EC 1.1.1.1
   NAD + cis-3-Chloro-2-propene-1-ol <-> NADH + H+ + cis-3-Chloroallyl aldehyde  (cytosol)

5. rxn06890, EC 1.2.1.3
   H2O + cis-3-Chloroallyl aldehyde -> 3 H+ + cis-3-Chloroacrylic acid  (cytosol)

Subsystem: Chloroalkane and chloroalkene degradation